Transport, Inner Membrane in Ectothiorhodosinus mongolicus M9
Subsystem of EMBL GEMs Ectothiorhodosinus mongolicus M9, a genome-scale metabolic model of Ectothiorhodosinus mongolicus M9. It holds 101 reactions and 31 genes.
The model file names no subsystems; reactions are grouped by the subsystem or pathway that their identifiers have in BiGG, VMH, KEGG or MetaCyc, so a group may be only a fragment of its pathway.

1. 1,2 diacylglycerol transport via flipping (periplasm to cytoplasm, n-C14:0)
   1,2-Diacyl-sn-glycerol (ditetradecanoyl, n-C14:0) [periplasm] => 1,2-Diacyl-sn-glycerol (ditetradecanoyl, n-C14:0) [cytosol]

2. 1,2 diacylglycerol transport via flipping (periplasm to cytoplasm, n-C16:0)
   1,2-Diacyl-sn-glycerol (dihexadecanoyl, n-C16:0) [periplasm] => 1,2-Diacyl-sn-glycerol (dihexadecanoyl, n-C16:0) [cytosol]

3. 1,2 diacylglycerol transport via flipping (periplasm to cytoplasm, n-C16:1)
   1,2-Diacyl-sn-glycerol (dihexadec-9-enoyl, n-C16:1) [periplasm] => 1,2-Diacyl-sn-glycerol (dihexadec-9-enoyl, n-C16:1) [cytosol]

4. 1,2 diacylglycerol transport via flipping (periplasm to cytoplasm, n-C18:1)
   1,2-Diacyl-sn-glycerol (dioctadec-11-enoyl, n-C18:1) [periplasm] => 1,2-Diacyl-sn-glycerol (dioctadec-11-enoyl, n-C18:1) [cytosol]

5. 2-Acyl-sn-glycero-3-phosphoethanolamine (n-C14:0) transporter via facilitated diffusion (periplasm)
   2-Acyl-sn-glycero-3-phosphoethanolamine (n-C14:0) [periplasm] => 2-Acyl-sn-glycero-3-phosphoethanolamine (n-C14:0) [cytosol]

6. 2-Acyl-sn-glycero-3-phosphoethanolamine (n-C14:1) transporter via facilitated diffusion (periplasm)
   2-Acyl-sn-glycero-3-phosphoethanolamine (n-C14:1) [periplasm] => 2-Acyl-sn-glycero-3-phosphoethanolamine (n-C14:1) [cytosol]

7. 2-Acyl-sn-glycero-3-phosphoglycerol (n-C14:0) transporter via facilitated diffusion (periplasm)
   2-Acyl-sn-glycero-3-phosphoglycerol (n-C14:0) [periplasm] => 2-Acyl-sn-glycero-3-phosphoglycerol (n-C14:0) [cytosol]

8. 2-Acyl-sn-glycero-3-phosphoglycerol (n-C16:0) transporter via facilitated diffusion (periplasm)
   2-Acyl-sn-glycero-3-phosphoglycerol (n-C16:0) [periplasm] => 2-Acyl-sn-glycero-3-phosphoglycerol (n-C16:0) [cytosol]

9. 2-Acyl-sn-glycero-3-phosphoglycerol (n-C18:1) transporter via facilitated diffusion (periplasm)
   2-Acyl-sn-glycero-3-phosphoglycerol (n-C18:1) [periplasm] => 2-Acyl-sn-glycero-3-phosphoglycerol (n-C18:1) [cytosol]

10. 5-Dehydro-D-gluconate transport via proton symport, reversible (periplasm)
   5-Dehydro-D-gluconate [periplasm] + H+ [periplasm] <=> 5-Dehydro-D-gluconate [cytosol] + H+ [cytosol]

11. Acetate reversible transport via proton symport (periplasm)
   Acetate [periplasm] + H+ [periplasm] <=> Acetate [cytosol] + H+ [cytosol]
   Genes: WP_076754583.1

12. Na+/Acetate symport (periplasm)
   Acetate [periplasm] + Sodium [periplasm] <=> Acetate [cytosol] + Sodium [cytosol]
   Genes: WP_076754583.1

13. Adenine transport via proton symport (reversible) (periplasm)
   Adenine [periplasm] + H+ [periplasm] <=> Adenine [cytosol] + H+ [cytosol]
   Genes: WP_076755367.1

14. D-alanyl-D-alanine (DalaDala) transport via ABC system (periplasm)
   ATP [cytosol] + H2O [cytosol] + D-Alanyl-D-alanine [periplasm] => ADP [cytosol] + D-Alanyl-D-alanine [cytosol] + H+ [cytosol] + Phosphate [cytosol]

15. Butanol transport via proton symport (periplasm)
   H+ [periplasm] + Butanol [periplasm] <=> H+ [cytosol] + Butanol [cytosol]

16. Butyrate transport via proton symport, reversible (periplasm)
   Butyrate (n-C4:0) [periplasm] + H+ [periplasm] <=> Butyrate (n-C4:0) [cytosol] + H+ [cytosol]
   Genes: WP_076754583.1

17. Butyrate transport via sodium symport (periplasm)
   Butyrate (n-C4:0) [periplasm] + Sodium [periplasm] => Butyrate (n-C4:0) [cytosol] + Sodium [cytosol]
   Genes: WP_076754583.1

18. Calcium transport via ABC system (periplasm), EC 3.6.3.8
   ATP [cytosol] + H2O [cytosol] + Calcium [periplasm] => ADP [cytosol] + Calcium [cytosol] + H+ [cytosol] + Phosphate [cytosol]
   Genes: WP_076756039.1

19. Choline transport via proton symport (periplasm)
   Choline [periplasm] + H+ [periplasm] => Choline [cytosol] + H+ [cytosol]
   Genes: WP_076755427.1

20. CO2 transporter via diffusion (periplasm)
   CO2 [periplasm] <=> CO2 [cytosol]
   Genes: none (spontaneous)

21. Cobalt transport out via proton antiporter (periplasm)
   Co2+ [cytosol] + H+ [periplasm] + Potassium [periplasm] => H+ [cytosol] + Potassium [cytosol] + Co2+ [periplasm]
   Genes: WP_076755131.1 and WP_076755133.1 and WP_076756110.1 and WP_084178678.1

22. D-carnitine transport via ABC system (periplasm)
   ATP [cytosol] + H2O [cytosol] + D-Carnitine [periplasm] => ADP [cytosol] + D-Carnitine [cytosol] + H+ [cytosol] + Phosphate [cytosol]
   Genes: WP_076756170.1 and WP_084178717.1 and WP_084178718.1

23. D-carnitine outward transport (H+ antiport)
   D-Carnitine [periplasm] + H+ [periplasm] <=> D-Carnitine [cytosol] + H+ [cytosol]

24. D-alanine transport in via proton symport (periplasm)
   D-Alanine [periplasm] + H+ [periplasm] => D-Alanine [cytosol] + H+ [cytosol]

25. Ethanol reversible transport via diffusion (periplasm)
   Ethanol [periplasm] <=> Ethanol [cytosol]
   Genes: none (spontaneous)

26. Iron (III) transport via ABC system (GTP) (periplasm)
   GTP [cytosol] + H2O [cytosol] + Fe3+ [periplasm] => Fe3+ [cytosol] + GDP [cytosol] + H+ [cytosol] + Phosphate [cytosol]
   Genes: WP_076755847.1

27. Enterochelin transport (secretion)
   Enterochelin [cytosol] + H+ [periplasm] => H+ [cytosol] + Enterochelin [periplasm]

28. Formate transport via diffusion (cytoplasm to periplasm)
   Formate [cytosol] => Formate [periplasm]

29. Oxalate:Formate antiporter (periplasm)
   Formate [cytosol] + Oxalate [periplasm] <=> Oxalate [cytosol] + Formate [periplasm]

30. D-galacturonate transport via proton symport, reversible (periplasm)
   D-Galacturonate [periplasm] + H+ [periplasm] <=> D-Galacturonate [cytosol] + H+ [cytosol]
   Genes: WP_076753964.1

31. D-glucuronate transport via proton symport, reversible (periplasm)
   D-Glucuronate [periplasm] + H+ [periplasm] <=> D-Glucuronate [cytosol] + H+ [cytosol]
   Genes: WP_076753964.1

32. Glycerol-3-phosphate : phosphate antiporter (periplasm)
   Phosphate [cytosol] + Glycerol 3-phosphate [periplasm] => Glycerol 3-phosphate [cytosol] + Phosphate [periplasm]

33. Glycerol transport via channel (periplasm)
   Glycerol [cytosol] <=> Glycerol [periplasm]
   Genes: none (spontaneous)

34. Guanine transport in via proton symport (periplasm)
   Guanine [periplasm] + H+ [periplasm] => Guanine [cytosol] + H+ [cytosol]
   Genes: WP_076755367.1

35. Guanine transport via diffusion (periplasm)
   Guanine [periplasm] <=> Guanine [cytosol]
   Genes: WP_076755367.1

36. H2O transport via diffusion (periplasm)
   H2O [periplasm] <=> H2O [cytosol]
   Genes: none (spontaneous)

37. H2s transport (periplasm)
   Hydrogen sulfide [cytosol] => Hydrogen sulfide [periplasm]
   Genes: none (spontaneous)

38. Hydrogen transport diffusion (periplasm)
   H2 [periplasm] <=> H2 [cytosol]
   Genes: none (spontaneous)

39. Hypoxanthine transport (periplasm)
   Hypoxanthine [periplasm] <=> Hypoxanthine [cytosol]

40. L-isoleucine reversible transport via proton symport (periplasm)
   H+ [periplasm] + L-Isoleucine [periplasm] <=> H+ [cytosol] + L-Isoleucine [cytosol]

41. KDO(2)-lipid IV A transport via ABC system (periplasm)
   ATP [cytosol] + H2O [cytosol] + KDO(2)-lipid IV(A) [cytosol] => ADP [cytosol] + H+ [cytosol] + Phosphate [cytosol] + KDO(2)-lipid IV(A) [periplasm]
   Genes: WP_076754596.1 or WP_076755929.1

42. L-leucine reversible transport via proton symport (periplasm)
   H+ [periplasm] + L-Leucine [periplasm] <=> H+ [cytosol] + L-Leucine [cytosol]

43. L-lysine transport out via proton antiport (cytoplasm to periplasm)
   L-Lysine [cytosol] + H+ [periplasm] => H+ [cytosol] + L-Lysine [periplasm]
   Genes: WP_076756261.1

44. Methanol reversible transport via diffusion (periplasm)
   Methanol [periplasm] <=> Methanol [cytosol]
   Genes: none (spontaneous)

45. Nickel transport out via antiport (periplasm)
   Nickel [cytosol] + H+ [periplasm] + Potassium [periplasm] => H+ [cytosol] + Potassium [cytosol] + Nickel [periplasm]
   Genes: WP_076755131.1 and WP_076755133.1 and WP_076756110.1 and WP_084178678.1

46. Phosphatidate transport via ABC system (n-C12:0, periplasm)
   ATP [cytosol] + H2O [cytosol] + 1,2-didodecanoyl-sn-glycerol 3-phosphate [cytosol] => ADP [cytosol] + H+ [cytosol] + Phosphate [cytosol] + 1,2-didodecanoyl-sn-glycerol 3-phosphate [periplasm]
   Genes: WP_076754596.1 or WP_076755929.1

47. Phosphatidate transport via ABC system (n-C14:0, periplasm)
   ATP [cytosol] + H2O [cytosol] + 1,2-ditetradecanoyl-sn-glycerol 3-phosphate [cytosol] => ADP [cytosol] + H+ [cytosol] + Phosphate [cytosol] + 1,2-ditetradecanoyl-sn-glycerol 3-phosphate [periplasm]
   Genes: WP_076754596.1 or WP_076755929.1

48. Phosphatidate transport via ABC system (n-C14:1, periplasm)
   ATP [cytosol] + H2O [cytosol] + 1,2-ditetradec-7-enoyl-sn-glycerol 3-phosphate [cytosol] => ADP [cytosol] + H+ [cytosol] + Phosphate [cytosol] + 1,2-ditetradec-7-enoyl-sn-glycerol 3-phosphate [periplasm]
   Genes: WP_076754596.1 or WP_076755929.1

49. Phosphatidate transport via ABC system (n-C16:0, periplasm)
   ATP [cytosol] + H2O [cytosol] + 1,2-dihexadecanoyl-sn-glycerol 3-phosphate [cytosol] => ADP [cytosol] + H+ [cytosol] + Phosphate [cytosol] + 1,2-dihexadecanoyl-sn-glycerol 3-phosphate [periplasm]
   Genes: WP_076754596.1 or WP_076755929.1

50. Phosphatidate transport via ABC system (n-C16:1, periplasm)
   ATP [cytosol] + H2O [cytosol] + 1,2-dihexadec-9-enoyl-sn-glycerol 3-phosphate [cytosol] => ADP [cytosol] + H+ [cytosol] + Phosphate [cytosol] + 1,2-dihexadec-9-enoyl-sn-glycerol 3-phosphate [periplasm]
   Genes: WP_076754596.1 or WP_076755929.1

51. Phosphatidate transport via ABC system (n-C18:0, periplasm)
   ATP [cytosol] + H2O [cytosol] + 1,2-dioctadecanoyl-sn-glycerol 3-phosphate [cytosol] => ADP [cytosol] + H+ [cytosol] + Phosphate [cytosol] + 1,2-dioctadecanoyl-sn-glycerol 3-phosphate [periplasm]
   Genes: WP_076754596.1 or WP_076755929.1

52. Phosphatidate transport via ABC system (n-C18:1, periplasm)
   ATP [cytosol] + H2O [cytosol] + 1,2-dioctadec-11-enoyl-sn-glycerol 3-phosphate [cytosol] => ADP [cytosol] + H+ [cytosol] + Phosphate [cytosol] + 1,2-dioctadec-11-enoyl-sn-glycerol 3-phosphate [periplasm]
   Genes: WP_076754596.1 or WP_076755929.1

53. Phenylacetaldehyde reversible transport via proton symport (periplasm)
   H+ [periplasm] + Phenylacetaldehyde [periplasm] <=> H+ [cytosol] + Phenylacetaldehyde [cytosol]

54. Phosphatidylethanolamine transport via ABC system (n-C12:0, periplasm)
   ATP [cytosol] + H2O [cytosol] + Phosphatidylethanolamine (didodecanoyl, n-C12:0) [cytosol] => ADP [cytosol] + H+ [cytosol] + Phosphate [cytosol] + Phosphatidylethanolamine (didodecanoyl, n-C12:0) [periplasm]
   Genes: WP_076754596.1 or WP_076755929.1 or WP_076756161.1

55. Phosphatidylethanolamine transport via ABC system (n-C14:0, periplasm)
   ATP [cytosol] + H2O [cytosol] + Phosphatidylethanolamine (ditetradecanoyl, n-C14:0) [cytosol] => ADP [cytosol] + H+ [cytosol] + Phosphate [cytosol] + Phosphatidylethanolamine (ditetradecanoyl, n-C14:0) [periplasm]
   Genes: WP_076754596.1 or WP_076755929.1

56. Phosphatidylethanolamine transport via ABC system (n-C14:1, periplasm)
   ATP [cytosol] + H2O [cytosol] + Phosphatidylethanolamine (ditetradec-7-enoyl, n-C14:1) [cytosol] => ADP [cytosol] + H+ [cytosol] + Phosphate [cytosol] + Phosphatidylethanolamine (ditetradec-7-enoyl, n-C14:1) [periplasm]
   Genes: WP_076754596.1 or WP_076755929.1

57. Phosphatidylethanolamine transport via ABC system (n-C16:0, periplasm)
   ATP [cytosol] + H2O [cytosol] + Phosphatidylethanolamine (dihexadecanoyl, n-C16:0) [cytosol] => ADP [cytosol] + H+ [cytosol] + Phosphate [cytosol] + Phosphatidylethanolamine (dihexadecanoyl, n-C16:0) [periplasm]
   Genes: WP_076754596.1 or WP_076755929.1 or WP_076756161.1

58. Phosphatidylethanolamine transport via ABC system (n-C16:1, periplasm)
   ATP [cytosol] + H2O [cytosol] + Phosphatidylethanolamine (dihexadec-9enoyl, n-C16:1) [cytosol] => ADP [cytosol] + H+ [cytosol] + Phosphate [cytosol] + Phosphatidylethanolamine (dihexadec-9enoyl, n-C16:1) [periplasm]
   Genes: WP_076754596.1 or WP_076755929.1 or WP_076756161.1

59. Phosphatidylethanolamine transport via ABC system (n-C18:0, periplasm)
   ATP [cytosol] + H2O [cytosol] + Phosphatidylethanolamine (dioctadecanoyl, n-C18:0) [cytosol] => ADP [cytosol] + H+ [cytosol] + Phosphate [cytosol] + Phosphatidylethanolamine (dioctadecanoyl, n-C18:0) [periplasm]
   Genes: WP_076754596.1 or WP_076755929.1 or WP_076756161.1

60. Phosphatidylethanolamine transport via ABC system (n-C18:1, periplasm)
   ATP [cytosol] + H2O [cytosol] + Phosphatidylethanolamine (dioctadec-11-enoyl, n-C18:1) [cytosol] => ADP [cytosol] + H+ [cytosol] + Phosphate [cytosol] + Phosphatidylethanolamine (dioctadec-11-enoyl, n-C18:1) [periplasm]
   Genes: WP_076754596.1 or WP_076755929.1 or WP_076756161.1

61. Phosphatidylglycerol transport via ABC system (n-C12:0, periplasm)
   ATP [cytosol] + H2O [cytosol] + Phosphatidylglycerol (didodecanoyl, n-C12:0) [cytosol] => ADP [cytosol] + H+ [cytosol] + Phosphate [cytosol] + Phosphatidylglycerol (didodecanoyl, n-C12:0) [periplasm]
   Genes: WP_076754596.1 or WP_076755929.1

62. Phosphatidylglycerol transport via ABC system (n-C14:0, periplasm)
   ATP [cytosol] + H2O [cytosol] + Phosphatidylglycerol (ditetradecanoyl, n-C14:0) [cytosol] => ADP [cytosol] + H+ [cytosol] + Phosphate [cytosol] + Phosphatidylglycerol (ditetradecanoyl, n-C14:0) [periplasm]
   Genes: WP_076754596.1 or WP_076755929.1

63. Phosphatidylglycerol transport via ABC system (n-C14:1, periplasm)
   ATP [cytosol] + H2O [cytosol] + Phosphatidylglycerol (ditetradec-7-enoyl, n-C14:1) [cytosol] => ADP [cytosol] + H+ [cytosol] + Phosphate [cytosol] + Phosphatidylglycerol (ditetradec-7-enoyl, n-C14:1) [periplasm]
   Genes: WP_076754596.1 or WP_076755929.1

64. Phosphatidylglycerol transport via ABC system (n-C16:0, periplasm)
   ATP [cytosol] + H2O [cytosol] + Phosphatidylglycerol (dihexadecanoyl, n-C16:0) [cytosol] => ADP [cytosol] + H+ [cytosol] + Phosphate [cytosol] + Phosphatidylglycerol (dihexadecanoyl, n-C16:0) [periplasm]
   Genes: WP_076754596.1 or WP_076755929.1

65. Phosphatidylglycerol transport via ABC system (n-C16:1, periplasm)
   ATP [cytosol] + H2O [cytosol] + Phosphatidylglycerol (dihexadec-9-enoyl, n-C16:1) [cytosol] => ADP [cytosol] + H+ [cytosol] + Phosphate [cytosol] + Phosphatidylglycerol (dihexadec-9-enoyl, n-C16:1) [periplasm]
   Genes: WP_076754596.1 or WP_076755929.1

66. Phosphatidylglycerol transport via ABC system (n-C18:0, periplasm)
   ATP [cytosol] + H2O [cytosol] + Phosphatidylglycerol (dioctadecanoyl, n-C18:0) [cytosol] => ADP [cytosol] + H+ [cytosol] + Phosphate [cytosol] + Phosphatidylglycerol (dioctadecanoyl, n-C18:0) [periplasm]
   Genes: WP_076754596.1 or WP_076755929.1

67. Phosphatidylglycerol transport via ABC system (n-C18:1, periplasm)
   ATP [cytosol] + H2O [cytosol] + Phosphatidylglycerol (dioctadec-11-enoyl, n-C18:1) [cytosol] => ADP [cytosol] + H+ [cytosol] + Phosphate [cytosol] + Phosphatidylglycerol (dioctadec-11-enoyl, n-C18:1) [periplasm]
   Genes: WP_076754596.1 or WP_076755929.1

68. Phosphatidylglycerophosphate transport via ABC system (n-C12:0, periplasm)
   ATP [cytosol] + H2O [cytosol] + Phosphatidylglycerophosphate (didodecanoyl, n-C12:0) [cytosol] => ADP [cytosol] + H+ [cytosol] + Phosphate [cytosol] + Phosphatidylglycerophosphate (didodecanoyl, n-C12:0) [periplasm]
   Genes: WP_076754596.1 or WP_076755929.1 or WP_076756161.1

69. Phosphatidylglycerophosphate transport via ABC system (n-C14:0, periplasm)
   ATP [cytosol] + H2O [cytosol] + Phosphatidylglycerophosphate (ditetradecanoyl, n-C14:0) [cytosol] => ADP [cytosol] + H+ [cytosol] + Phosphate [cytosol] + Phosphatidylglycerophosphate (ditetradecanoyl, n-C14:0) [periplasm]
   Genes: WP_076754596.1 or WP_076755929.1

70. Phosphatidylglycerophosphate transport via ABC system (n-C14:1, periplasm)
   ATP [cytosol] + H2O [cytosol] + Phosphatidylglycerophosphate (ditetradec-7-enoyl, n-C14:1) [cytosol] => ADP [cytosol] + H+ [cytosol] + Phosphate [cytosol] + Phosphatidylglycerophosphate (ditetradec-7-enoyl, n-C14:1) [periplasm]
   Genes: WP_076754596.1 or WP_076755929.1

71. Phosphatidylglycerophosphate transport via ABC system (n-C16:0, periplasm)
   ATP [cytosol] + H2O [cytosol] + Phosphatidylglycerophosphate (dihexadecanoyl, n-C16:0) [cytosol] => ADP [cytosol] + H+ [cytosol] + Phosphate [cytosol] + Phosphatidylglycerophosphate (dihexadecanoyl, n-C16:0) [periplasm]
   Genes: WP_076754596.1 or WP_076755929.1 or WP_076756161.1

72. Phosphatidylglycerophosphate transport via ABC system (n-C16:1, periplasm)
   ATP [cytosol] + H2O [cytosol] + Phosphatidylglycerophosphate (dihexadec-9-enoyl, n-C16:1) [cytosol] => ADP [cytosol] + H+ [cytosol] + Phosphate [cytosol] + Phosphatidylglycerophosphate (dihexadec-9-enoyl, n-C16:1) [periplasm]
   Genes: WP_076754596.1 or WP_076755929.1 or WP_076756161.1

73. Phosphatidylglycerophosphate transport via ABC system (n-C18:0, periplasm)
   ATP [cytosol] + H2O [cytosol] + Phosphatidylglycerophosphate (dioctadecanoyl, n-C18:0) [cytosol] => ADP [cytosol] + H+ [cytosol] + Phosphate [cytosol] + Phosphatidylglycerophosphate (dioctadecanoyl, n-C18:0) [periplasm]
   Genes: WP_076754596.1 or WP_076755929.1 or WP_076756161.1

74. Phosphatidylglycerophosphate transport via ABC system (n-C18:1, periplasm)
   ATP [cytosol] + H2O [cytosol] + Phosphatidylglycerophosphate (dioctadec-11-enoyl, n-C18:1) [cytosol] => ADP [cytosol] + H+ [cytosol] + Phosphate [cytosol] + Phosphatidylglycerophosphate (dioctadec-11-enoyl, n-C18:1) [periplasm]
   Genes: WP_076754596.1 or WP_076755929.1 or WP_076756161.1

75. Protoheme transport via ABC system (periplasm), EC 3.6.3.41
   ATP [cytosol] + H2O [cytosol] + Protoheme [cytosol] => ADP [cytosol] + H+ [cytosol] + Phosphate [cytosol] + Protoheme [periplasm]
   Genes: (WP_076755672.1 and WP_076755673.1 and WP_084178691.1) or (WP_076756218.1 and WP_076756219.1 and WP_076756269.1)

76. Phosphate transport in via three Na+ symporter (periplasm)
   3 Sodium [periplasm] + Phosphate [periplasm] => 3 Sodium [cytosol] + Phosphate [cytosol]
   Genes: WP_076754034.1

77. H+/Propionate symporter (periplasm)
   H+ [periplasm] + Propionate (n-C3:0) [periplasm] => H+ [cytosol] + Propionate (n-C3:0) [cytosol]
   Genes: WP_076754583.1

78. Na+/Propionate symporter (periplasm)
   Sodium [periplasm] + Propionate (n-C3:0) [periplasm] => Sodium [cytosol] + Propionate (n-C3:0) [cytosol]
   Genes: WP_076754583.1

79. Propanol transport in via proton symport (periplasm)
   H+ [periplasm] + 1-Propanol [periplasm] => H+ [cytosol] + 1-Propanol [cytosol]

80. L-proline transport via ABC system (periplasm)
   ATP [cytosol] + H2O [cytosol] + L-Proline [periplasm] => ADP [cytosol] + H+ [cytosol] + Phosphate [cytosol] + L-Proline [cytosol]
   Genes: WP_076756170.1 and WP_084178717.1 and WP_084178718.1

81. L-Prolinylglycine (Pro-Gly) transport via ABC system (periplasm)
   ATP [cytosol] + H2O [cytosol] + L-Prolinylglycine [periplasm] => ADP [cytosol] + H+ [cytosol] + Phosphate [cytosol] + L-Prolinylglycine [cytosol]

82. Putrescine transport via ABC system (periplasm), EC 3.6.3.31
   ATP [cytosol] + H2O [cytosol] + Putrescine [periplasm] => ADP [cytosol] + H+ [cytosol] + Phosphate [cytosol] + Putrescine [cytosol]
   Genes: WP_076754070.1

83. Pyruvate reversible transport via proton symport (periplasm)
   H+ [periplasm] + Pyruvate [periplasm] <=> H+ [cytosol] + Pyruvate [cytosol]
   Genes: WP_076754583.1

84. Pyruvate transport via sodium symport
   Sodium [periplasm] + Pyruvate [periplasm] => Sodium [cytosol] + Pyruvate [cytosol]
   Genes: WP_076754583.1

85. Toluene transport via diffusion
   Toluene [periplasm] <=> Toluene [cytosol]

86. UHBZ1t LPAREN pp RPAREN
   H+ [periplasm] + 4-Hydroxybenzoate [periplasm] <=> 4-Hydroxybenzoate [cytosol] + H+ [cytosol]

87. L-valine reversible transport via proton symport (periplasm)
   H+ [periplasm] + L-Valine [periplasm] <=> H+ [cytosol] + L-Valine [cytosol]

88. Xanthine transport in via proton symport (periplasm)
   H+ [periplasm] + Xanthine [periplasm] => H+ [cytosol] + Xanthine [cytosol]
   Genes: WP_076755367.1 or WP_076756151.1

89. Xanthine reversible transport (periplasm)
   Xanthine [periplasm] <=> Xanthine [cytosol]

90. Zinc transport out via antiport (periplasm)
   Zinc [cytosol] + H+ [periplasm] + Potassium [periplasm] => H+ [cytosol] + Potassium [cytosol] + Zinc [periplasm]
   Genes: WP_076755131.1 and WP_076755133.1 and WP_076756110.1 and WP_084178678.1

91. L-cysteine export via ABC system (cytoplasm to periplasm), EC 3.6.3.21
   ATP [cytosol] + L-Cysteine [cytosol] + H2O [cytosol] => ADP [cytosol] + H+ [cytosol] + Phosphate [cytosol] + L-Cysteine [periplasm]
   Genes: WP_076754247.1 and WP_084178617.1

92. L-cysteine uptake via ABC system (periplasm), EC 3.6.3.21
   ATP [cytosol] + H2O [cytosol] + L-Cysteine [periplasm] => ADP [cytosol] + L-Cysteine [cytosol] + H+ [cytosol] + Phosphate [cytosol]

93. L-cysteine export via facilitated transport
   L-Cysteine [cytosol] => L-Cysteine [periplasm]
   Genes: WP_076755372.1

94. D-arabinose transport via proton symport (periplasm)
   H+ [periplasm] + D Arabinose [periplasm] => H+ [cytosol] + D Arabinose [cytosol]
   Genes: WP_076756085.1

95. D-arabinose transport via proton antiport (periplasm)
   H+ [periplasm] + D Arabinose [cytosol] => H+ [cytosol] + D Arabinose [periplasm]

96. Iron (II) transport via ABC system (GTP) (periplasm)
   GTP [cytosol] + H2O [cytosol] + Fe2+ [periplasm] => Fe2+ [cytosol] + GDP [cytosol] + H+ [cytosol] + Phosphate [cytosol]
   Genes: WP_076755847.1

97. Iron(II) transport out via antiport (periplasm)
   Fe2+ [cytosol] + H+ [periplasm] + Potassium [periplasm] => H+ [cytosol] + Potassium [cytosol] + Fe2+ [periplasm]
   Genes: WP_076755131.1 and WP_076755133.1 and WP_076756110.1 and WP_084178678.1

98. Glutathione export via ABC system (cytoplasm to periplasm)
   ATP [cytosol] + Reduced glutathione [cytosol] + H2O [cytosol] => ADP [cytosol] + H+ [cytosol] + Phosphate [cytosol] + Reduced glutathione [periplasm]
   Genes: WP_076754247.1 and WP_084178617.1

99. Reduced glutathione via ABC system (periplasm)
   ATP [cytosol] + H2O [cytosol] + Reduced glutathione [periplasm] => ADP [cytosol] + Reduced glutathione [cytosol] + H+ [cytosol] + Phosphate [cytosol]

100. Melibiose transport in via symport (periplasm)
   H+ [periplasm] + Melibiose [periplasm] => H+ [cytosol] + Melibiose [cytosol]
   Genes: WP_076755475.1

101. Melibiose transport in via antiport (periplasm)
   Melibiose [cytosol] + H+ [periplasm] => H+ [cytosol] + Melibiose [periplasm]

Genes: WP_076754583.1, WP_076755367.1, WP_076756039.1, WP_076755427.1, WP_076755131.1, WP_076755133.1, WP_076756110.1, WP_084178678.1, WP_076756170.1, WP_084178717.1, WP_084178718.1, WP_076754247.1, WP_084178617.1, WP_076755372.1, WP_076756085.1, WP_076755847.1, WP_076753964.1, WP_076754596.1, WP_076755929.1, WP_076756261.1, WP_076755475.1, WP_076756161.1, WP_076755672.1, WP_076755673.1, WP_084178691.1, WP_076756218.1, WP_076756219.1, WP_076756269.1, WP_076754034.1, WP_076754070.1, WP_076756151.1